Phospholipid biosynthesis in Cyanobacterium aponinum PCC 10605

Genome GCF_000317675.1 (Cyanobacteriota); 5 of 8 orthologous groups present.

- PlsC, 1-acyl-sn-glycerol-3-phosphate acyltransferase (COG0204; EC 2.3.1.51): CYAN10605_RS01905 (WP_015218247.1, 216 aa), CYAN10605_RS10910 (WP_015219996.1, 274 aa), CYAN10605_RS10980 (WP_015220011.1, 235 aa)
- CdsA, CDP-diglyceride synthetase (COG0575; EC 2.7.7.41): CYAN10605_RS08370 (WP_015219509.1, 300 aa)
- Cls, Phosphatidylserine/phosphatidylglycerophosphate/cardiolipin synthase (COG1502; EC 2.7.8.8): CYAN10605_RS11075 (WP_015220030.1, 432 aa)
- PgsA, Phosphatidylglycerophosphate synthase (COG0558; EC 2.7.8.5): CYAN10605_RS14715 (WP_015220738.1, 179 aa)
- PgpB, Membrane-associated phospholipid phosphatase (COG0671; EC 3.1.3.27): CYAN10605_RS07780 (WP_241212807.1, 183 aa)
Not found in this genome: PlsB (COG2937), Psd (COG0688), PgpA (COG1267)
